Burkholderia mallei Turkey3
===========================

Carbohydrate-active enzymes of this genome, by CAZy family (locus or protein name [GenBank protein]).
Taxonomy ID: 13373
Lineage: cellular organisms; Bacteria; Pseudomonadati; Pseudomonadota; Betaproteobacteria; Burkholderiales; Burkholderiaceae; Burkholderia; pseudomallei group
Glycoside Hydrolases (GH) in 30 proteins; GlycosylTransferases (GT) in 56 proteins; Carbohydrate Esterases (CE) in 4 proteins; Auxiliary Activitys (AA) in 4 proteins; Carbohydrate-Binding Modules (CBM) in 10 proteins

GH2 (1): NW92_00145 [ATD97040.1]
GH3 (1): NW92_14190 [ATD99506.1]
GH8 (1): NW92_22745 [ATE01241.1]
GH13 (2): NW92_08955 [ATE00018.1]; NW92_08980 [ATD98606.1]
GH15 (1): NW92_07590 [ATD98365.1]
GH18+CBM5+CBM5 (1): NW92_10175 [ATD98809.1]
GH20 (1): NW92_01180 [ATD97229.1]
GH23 (3): NW92_06460 [ATD98171.1]; NW92_22440 [ATE01185.1]; NW92_04145 [ATD97759.1]
GH23+CBM50+CBM50 (1): NW92_08705 [ATE00016.1]
GH37 (1): NW92_21275 [ATE00983.1]
GH39 (2): NW92_16785 [ATE00206.1]; NW92_09910 [ATD98767.1]
GH73 (1): NW92_04060 (FlgJ) [ATD97743.1]
GH77 (1): NW92_08960 [ATD98603.1]
GH79 (1): NW92_09020 [ATD98612.1]
GH87 (1): NW92_08140 [ATD98464.1]
GH92 (1): NW92_17200 [ATE00278.1]
GH102 (1): NW92_18215 [ATE00455.1]
GH103 (1): NW92_14810 [ATD99613.1]
GH176 (1): NW92_21425 [ATE01008.1]
GHnc (3): NW92_02785 [ATD97523.1]; NW92_01575 [ATD97302.1]; NW92_11585 [ATD99059.1]
GHnc+GH13 (1): NW92_08985 [ATD98607.1]
GT1 (1): NW92_20780 [ATE00898.1]
GT2 (13): NW92_07260 [ATD99981.1]; NW92_24840 [ATE01601.1]; NW92_06260 [ATD98134.1]; NW92_07685 [ATD98382.1]; NW92_24960 [ATE01621.1]; NW92_24935 [ATE01617.1]; NW92_20975 [ATE01793.1]; NW92_20770 [ATE00896.1]; NW92_07245 [ATD98314.1]; NW92_22720 [ATE01824.1]; NW92_12510 [ATD99214.1]; NW92_11410 [ATD99026.1]; NW92_07250 [ATD98315.1]
GT2+GT2 (1): NW92_07255 [ATD99980.1]
GT4 (13): NW92_07675 [ATD98380.1]; NW92_00110 [ATD97033.1]; NW92_24915 [ATE01613.1]; NW92_11540 [ATD99051.1]; NW92_14085 [ATD99490.1]; NW92_06255 [ATD99971.1]; NW92_07925 [ATD98425.1]; NW92_07660 [ATD98377.1]; NW92_05710 [ATD98036.1]; NW92_00190 [ATD97048.1]; NW92_00125 [ATD97036.1]; NW92_05735 [ATD98041.1]; NW92_01790 [ATD97342.1]
GT4+GT4 (1): NW92_23320 [ATE01335.1]
GT9 (7): NW92_15450 [ATD99725.1]; NW92_07665 [ATD98378.1]; NW92_24955 [ATE01620.1]; NW92_06275 [ATD98136.1]; NW92_06665 [ATD98206.1]; NW92_07680 [ATD98381.1]; NW92_24970 [ATE01861.1]
GT19 (1): NW92_12115 [ATD99149.1]
GT20 (2): NW92_14095 [ATD99492.1]; NW92_13200 [ATD99336.1]
GT21 (2): NW92_14030 [ATD99482.1]; NW92_03985 [ATD97730.1]
GT28 (1): NW92_03600 [ATD97663.1]
GT30 (1): NW92_06285 [ATD98138.1]
GT41 (1): NW92_01735 [ATD97332.1]
GT51 (5): NW92_02990 [ATD97557.1]; NW92_02130 [ATD97406.1]; NW92_25240 [ATE01667.1]; NW92_17660 [ATE00352.1]; NW92_11920 [ATE00066.1]
GT83 (1): NW92_11395 [ATD99023.1]
GT104 (1): NW92_14175 [ATD99503.1]
GT107+GT107 (1): NW92_05705 (fragment) [ATD98035.1]
GT112 (1): NW92_21765 [ATE01068.1]
GT119 (2): NW92_03605 [ATD97664.1]; NW92_16070 [ATD99837.1]
GT121 (1): NW92_07670 [ATD98379.1]
CE4 (1): NW92_11965 [ATD99122.1]
CE9 (1): NW92_01160 [ATD97225.1]
CE11 (2): NW92_03565 [ATD97656.1]; NW92_05810 [ATD98054.1]
AA10 (2): NW92_17890 [ATE00394.1]; NW92_01635 [ATD97313.1]
CBM13+CBM13+AA5 (2): NW92_23115 [ATE01305.1]; NW92_09105 [ATD98627.1]
CBM48+GH13 (2): NW92_08970 [ATD98605.1]; NW92_08965 [ATD98604.1]
CBM50 (4): NW92_23650 [ATE01843.1]; NW92_19750 [ATE00716.1]; NW92_11245 [ATD98997.1]; NW92_08895 [ATD98593.1]